# Rabep2
Organism: Rattus norvegicus (translated from human by orthology)
Evidence: text mining, prediction, high-throughput screens or automatic expansion of pathway diagrams; not curated as such by hand
Identifier: Q5EBC7

Text-mined or predicted regulation:
- Jund (Transcription factor JunD) induces transcription of Rabep2 [ExTRI; PMID 8738155]
- Transcription factors without a cited paper, each regulates transcription of Rabep2: A0A8I5ZMQ8, E2f4, Egr1, Ets1, Fos, Foxa1, Hnf4a, Mitf, Tfap2c [PAZAR, DoRothEA confidence D]; A0A8I6AE94, Etv4, Hbp1, Klf5 [ReMap, DoRothEA confidence D]; Gata2 [HOCOMOCO, PAZAR, DoRothEA confidence C]; Sp4 [JASPAR, ReMap, DoRothEA confidence C]; Zeb1 [ENCODE-proximal]